A KEGG organism pathway
Organism: Halorarum halophilum (Prokaryotes > Archaea > Methanobacteriota > Halorarum)
The steps and any description are KEGG's general ones. This genome's genes are matched to them by orthology.

## Reaction sequence 1
1) D-Gluconic acid => 2-Dehydro-3-deoxy-D-gluconate. D-Gluconic acid <=> 2-Dehydro-3-deoxy-D-gluconate + H2O (R01538, EC 4.2.1.140). Catalysed by gluconate/galactonate dehydratase: HUG10_06105, HUG10_06895, HUG10_06975, HUG10_07030, HUG10_07280, HUG10_11455, HUG10_16095.
2) 2-Dehydro-3-deoxy-D-gluconate => 2-Dehydro-3-deoxy-6-phospho-D-gluconate. ATP + 2-Dehydro-3-deoxy-D-gluconate <=> ADP + 2-Dehydro-3-deoxy-6-phospho-D-gluconate (R01541, EC 2.7.1.45). Catalysed by 2-dehydro-3-deoxygluconokinase: HUG10_17565.
3) 2-Dehydro-3-deoxy-6-phospho-D-gluconate <=> D-Glyceraldehyde 3-phosphate + Pyruvate (R05605, EC 4.1.2.14, 4.1.2.55). Catalysed by 2-dehydro-3-deoxyphosphogluconate aldolase / (4S)-4-hydroxy-2-oxoglutarate aldolase: eda (HUG10_08500).
4) D-Glyceraldehyde 3-phosphate => 3-Phospho-D-glyceroyl phosphate. D-Glyceraldehyde 3-phosphate + Orthophosphate + NAD+ <=> 3-Phospho-D-glyceroyl phosphate + NADH + H+ (R01061, EC 1.2.1.12, 1.2.1.59). Catalysed by glyceraldehyde 3-phosphate dehydrogenase (phosphorylating): gap (HUG10_17575); glyceraldehyde-3-phosphate dehydrogenase (NAD(P)+) (phosphorylating): HUG10_00195. Alternatively: D-Glyceraldehyde 3-phosphate + Orthophosphate + NADP+ <=> 3-Phospho-D-glyceroyl phosphate + NADPH + H+ (R01063, EC 1.2.1.59). Catalysed by glyceraldehyde-3-phosphate dehydrogenase (NAD(P)+) (phosphorylating): HUG10_00195.
5) 3-Phospho-D-glyceroyl phosphate => 3-Phospho-D-glycerate. ATP + 3-Phospho-D-glycerate <=> ADP + 3-Phospho-D-glyceroyl phosphate (R01512, EC 2.7.2.3). Catalysed by phosphoglycerate kinase: HUG10_00180.

## Reaction sequence 2 (genes listed for only part of it)
1) beta-D-Glucose 6-phosphate => D-Glucono-1,5-lactone 6-phosphate. beta-D-Glucose 6-phosphate + NAD+ <=> D-Glucono-1,5-lactone 6-phosphate + NADH + H+ (R10907, EC 1.1.1.388). Catalysed by NAD+ dependent glucose-6-phosphate dehydrogenase: HUG10_17945, HUG10_20285, HUG10_05530, HUG10_15360, HUG10_15910.
2) D-Glucono-1,5-lactone 6-phosphate => 6-Phospho-D-gluconate. Reaction R02035. No gene is listed for this step.
3) 6-Phospho-D-gluconate => D-Ribulose 5-phosphate. 6-Phospho-D-gluconate + NADP+ <=> D-Ribulose 5-phosphate + CO2 + NADPH + H+ (R01528, EC 1.1.1.44). Catalysed by 6-phosphogluconate dehydrogenase: gnd (HUG10_11375). Alternatively: 6-Phospho-D-gluconate + NAD+ <=> D-Ribulose 5-phosphate + CO2 + NADH + H+ (R10221, EC 1.1.1.343). Catalysed by 6-phosphogluconate dehydrogenase: gnd.

## Further reactions
D-Ribulose 5-phosphate <=> D-Ribose 5-phosphate. D-Ribose 5-phosphate <=> D-Ribulose 5-phosphate (R01056, EC 5.3.1.6). Catalysed by ribose 5-phosphate isomerase A: rpiA (HUG10_13385).
D-Fructose 6-phosphate <=> alpha-D-Glucose 6-phosphate. alpha-D-Glucose 6-phosphate <=> D-Fructose 6-phosphate (R13199, EC 5.3.1.9). Catalysed by glucose-6-phosphate isomerase: HUG10_10320.
alpha-D-Glucose 6-phosphate <=> beta-D-Glucose 6-phosphate (R02739, EC 5.3.1.9). Catalysed by glucose-6-phosphate isomerase: HUG10_10320.
D-Fructose 1,6-bisphosphate <=> D-Glyceraldehyde 3-phosphate. D-Fructose 1,6-bisphosphate <=> Glycerone phosphate + D-Glyceraldehyde 3-phosphate (R01068, EC 4.1.2.13). Catalysed by fructose-bisphosphate aldolase, class I: HUG10_06745; fructose-bisphosphate aldolase / 2-amino-3,7-dideoxy-D-threo-hept-6-ulosonate synthase: HUG10_01095.
D-Ribose 5-phosphate <=> 5-Phospho-alpha-D-ribose 1-diphosphate. ATP + D-Ribose 5-phosphate <=> AMP + 5-Phospho-alpha-D-ribose 1-diphosphate (R01049, EC 2.7.6.1). Catalysed by ribose-phosphate pyrophosphokinase: prs (HUG10_13810).
D-Glyceraldehyde => D-Glycerate. D-Glyceraldehyde + H2O + Oxidized ferredoxin <=> D-Glycerate + H+ + Reduced ferredoxin (R08571, EC 1.2.7.5). Catalysed by aldehyde:ferredoxin oxidoreductase: HUG10_17580, HUG10_04175, HUG10_06945, HUG10_09350, HUG10_09505.
D-Fructose 1,6-bisphosphate => D-Fructose 6-phosphate. D-Fructose 1,6-bisphosphate + H2O <=> D-Fructose 6-phosphate + Orthophosphate (R00762, EC 3.1.3.11). Catalysed by fructose-1,6-bisphosphatase I: HUG10_06750.
alpha-D-Glucose 6-phosphate <=> beta-D-Fructose 6-phosphate (R02740, EC 5.3.1.9). Catalysed by glucose-6-phosphate isomerase: HUG10_10320.
D-Glycerate => 2-Phospho-D-glycerate. D-Glycerate + ATP <=> 2-Phospho-D-glycerate + ADP (R08572, EC 2.7.1.165). Catalysed by glycerate 2-kinase: HUG10_05570.
D-Glucose => D-Glucono-1,5-lactone. D-Glucose + Quinone <=> D-Glucono-1,5-lactone + Hydroquinone (R00305, EC 1.1.5.9). Catalysed by glucose dehydrogenase: HUG10_00835.
D-Glucono-1,5-lactone => D-Gluconic acid. D-Glucono-1,5-lactone + H2O <=> D-Gluconic acid (R01519, EC 3.1.1.17). Catalysed by gluconolactonase: HUG10_07195, HUG10_15520.
alpha-D-Ribose 1-phosphate <=> D-Ribose 5-phosphate (R01057, EC 5.4.2.2, 5.4.2.7). Catalysed by phosphomannomutase / phosphoglucomutase: glmM (HUG10_12635); phosphopentomutase: HUG10_07990.
beta-D-Glucose <=> D-Glucono-1,5-lactone. beta-D-Glucose + NAD+ <=> D-Glucono-1,5-lactone + NADH + H+ (R01520, EC 1.1.1.47). Catalysed by glucose 1-dehydrogenase: HUG10_06820.
beta-D-Glucose <=> D-Glucono-1,5-lactone. beta-D-Glucose + NADP+ <=> D-Glucono-1,5-lactone + NADPH + H+ (R01521, EC 1.1.1.47). Catalysed by glucose 1-dehydrogenase: HUG10_06820.
2-Deoxy-D-ribose 1-phosphate <=> 2-Deoxy-D-ribose 5-phosphate (R02749, EC 5.4.2.7). Catalysed by phosphopentomutase: HUG10_07990.
2-Deoxy-D-ribose 5-phosphate <=> D-Glyceraldehyde 3-phosphate. 2-Deoxy-D-ribose 5-phosphate <=> D-Glyceraldehyde 3-phosphate + Acetaldehyde (R01066, EC 4.1.2.4). Catalysed by deoxyribose-phosphate aldolase: deoC (HUG10_01565).
D-Ribose 1,5-bisphosphate <=> D-Ribulose 1,5-bisphosphate (R10555, EC 5.3.1.29). Catalysed by ribose 1,5-bisphosphate isomerase: HUG10_03090.
alpha-D-Ribose 1-phosphate => D-Ribose 1,5-bisphosphate. alpha-D-Ribose 1-phosphate + ATP <=> D-Ribose 1,5-bisphosphate + ADP (R13089, EC 2.7.1.239). Catalysed by alpha-D-ribose-1-phosphate 5-kinase (ATP): HUG10_03095.

## Other genes on the map
HUG10_02185: glucose 1-dehydrogenase [K22969; EC 1.1.1.47]

Name of this pathway: Pentose phosphate pathway - Halorarum halophilum
KEGG pathway halg00030
Class: Metabolism > Carbohydrate metabolism

The pentose phosphate pathway is a process of glucose turnover that produces NADPH as reducing equivalents and pentoses as essential parts of nucleotides. There are two different phases in the pathway. One is irreversible oxidative phase in which glucose-6P is converted to ribulose-5P by oxidative decarboxylation, and NADPH is generated. The other is reversible non-oxidative phase in which phosphorylated sugars are interconverted to generate xylulose-5P, ribulose-5P, and ribose-5P. Phosphoribosyl pyrophosphate (PRPP) formed from ribose-5P is an activated compound used in the biosynthesis of histidine and purine/pyrimidine nucleotides. This pathway map also shows the Entner-Doudoroff pathway where 6-P-gluconate is dehydrated and then cleaved into pyruvate and glyceraldehyde-3P.

## Modules complete in this genome
PRPP biosynthesis, ribose-5P => PRPP (M00005)
Semi-phosphorylative Entner-Doudoroff pathway, gluconate => glycerate-3P (M00308)
Pentose bisphosphate pathway (nucleoside degradation), archaea, nucleoside/NMP => 3-PGA/glycerone phosphate (M00968)
